MapMan bin: Protein homeostasis > protein quality control > mitochondrial Hsp70 chaperone system > nucleotide exchange factor (MGE)
Species: Chara braunii
Database: MapMan bin assignment (PLAZA 5.0)
Identifier: 19.1.3.3
Parent bin: Protein homeostasis > protein quality control > mitochondrial Hsp70 chaperone system

Genes assigned to this bin (1):
- CBR_g3171
